Terpenoid backbone biosynthesis in unclassified Candidatus Gastranaerophilales (metagenomic species pangenome msp_0998)
Subsystem of Gut microbiome atlas model msp_0998, a genome-scale metabolic model of unclassified Candidatus Gastranaerophilales (metagenomic species pangenome msp_0998). It holds 16 reactions.
The model file names no subsystems; reactions are grouped by the subsystem or pathway that their identifiers have in BiGG, VMH, KEGG or MetaCyc, so a group may be only a fragment of its pathway.

1. (R)-Mevalonate:NAD+ oxidoreductase (CoA-acetylating), EC 1.1.1.88
   2 NAD + CoA + Mevalonic acid <-> 2 NADH + 2 H+ + HMG-CoA  (cytosol)

2. ATP:(R)-5-phosphomevalonate phosphotransferase, EC 2.7.4.2
   ATP + 5-phosphomevalonate <-> ADP + 5-diphosphomevalonate  (cytosol)

3. ATP:(R)-5-diphosphomevalonate carboxy-lyase (dehydrating), EC 4.1.1.33
   ATP + 5-diphosphomevalonate -> ADP + Phosphate + CO2 + Isopentenyldiphosphate  (cytosol)

4. Isopentenyl-diphosphate delta3-delta2-isomerase, EC 5.3.3.2
   Isopentenyldiphosphate <-> DMAPP  (cytosol)

5. Dimethylallyl-diphosphate:isopentenyl-diphosphate, EC 2.5.1.1, 2.5.1.10, 2.5.1.29
   Isopentenyldiphosphate + DMAPP -> PPi + Geranyldiphosphate  (cytosol)

6. Geranyl-diphosphate:isopentenyl-diphosphate geranyltrans-transferase, EC 2.5.1.1, 2.5.1.10, 2.5.1.29
   Isopentenyldiphosphate + Geranyldiphosphate -> PPi + Farnesyldiphosphate  (cytosol)

7. trans,trans-Farnesyl-diphosphate:isopentenyl-diphosphate, EC 2.5.1.29
   Isopentenyldiphosphate + Farnesyldiphosphate -> PPi + Geranylgeranyl diphosphate  (cytosol)

8. Hexaprenyl-pyrophosphate-synthase, EC 2.5.1.83
   3 Isopentenyldiphosphate + Farnesyldiphosphate -> 3 PPi + all-trans-Hexaprenyl diphosphate  (cytosol)

9. di-trans,poly-cis-Decaprenyl-diphosphate:isopentenyl-diphosphate, EC 2.5.1.31
   7 Isopentenyldiphosphate + trans,trans,cis-Geranylgeranyl diphosphate -> 7 PPi + Bactoprenyl diphosphate  (cytosol)

10. CTP: 2-C-Methyl-D-erythritol 4-phosphate cytidylyltransferase, EC 2.7.7.60
   CTP + 2-C-methyl-D-erythritol4-phosphate <-> PPi + 4--cytidine5-diphospho-2-C-methyl-D-erythritol  (cytosol)

11. ATP: 4-(Cytidine 5'-diphospho)-2-C-methyl-D-erythritol, EC 2.7.1.148
   ATP + 4--cytidine5-diphospho-2-C-methyl-D-erythritol <-> ADP + 2-phospho-4--cytidine5-diphospho-2-C-methyl-D-erythritol  (cytosol)

12. 2-Phospho-4-(cytidine 5'-diphospho)-2-C-methyl-D-erythritol, EC 4.6.1.12
   CMP + 2-C-methyl-D-erythritol2-4-cyclodiphosphate -> 2-phospho-4--cytidine5-diphospho-2-C-methyl-D-erythritol  (cytosol)

13. 1-Deoxy-D-xylulose-5-phosphate isomeroreductase, EC 1.1.1.267
   NADP + 2-C-methyl-D-erythritol4-phosphate <-> NADPH + H+ + 1-deoxy-D-xylulose5-phosphate  (cytosol)

14. (E)-4-hydroxy-3-methylbut-2-en-1-yl-diphosphate:oxidized ferredoxinoxidoreductase (hydrating), EC 1.17.7.1
   2-C-methyl-D-erythritol2-4-cyclodiphosphate + 2 Reducedferredoxin <-> H2O + 1-Hydroxy-2-methyl-2-butenyl 4-diphosphate + 2 Oxidizedferredoxin  (cytosol)

15. isopentenyl-diphosphate:NAD(P)+ oxidoreductase, EC 1.17.1.2
   NADPH + H+ + 1-Hydroxy-2-methyl-2-butenyl 4-diphosphate -> H2O + NADP + Isopentenyldiphosphate  (cytosol)

16. 1-hydroxy-2-methyl-2-(E)-butenyl 4-diphosphate reductase (dmpp), EC 1.17.1.2
   NADH + H+ + 1-Hydroxy-2-methyl-2-butenyl 4-diphosphate -> H2O + NAD + DMAPP  (cytosol)